Organism: Streptococcus constellatus subsp. pharyngis SK1060 = CCUG 46377. Proteins placed by automatic annotation (unreviewed entries).

Sub-pathway: acetyl-CoA from acetate
Step 1 of 2: acetate kinase (EC 2.7.2.1). Genes: ackA (ANG5_1443, F9P7Z9)
  acetate + ATP = acetyl phosphate + ADP [RHEA:11352]

Pathway: acetyl-CoA biosynthesis (metabolic intermediate biosynthesis) in Streptococcus constellatus subsp. pharyngis SK1060 = CCUG 46377.
